# Cationic antimicrobial peptide (CAMP) resistance - Borreliella garinii CIP 103362
KEGG pathway bgc01503
Organism: Borreliella garinii CIP 103362 (Prokaryotes > Bacteria > Spirochaetota > Borreliella)
The steps and any description are KEGG's general ones. This genome's genes are matched to them by orthology.
Class: Human Diseases > Drug resistance: antimicrobial

Genes:
- BLA33_00905: N-acetylmuramoyl-L-alanine amidase [K01448; EC 3.5.1.28]
- BLA33_01120: N-acetylmuramoyl-L-alanine amidase [K01448; EC 3.5.1.28]
- BLA33_03765: serine protease [K04771; EC 3.4.21.107]
- BLA33_03585: efflux transporter periplasmic adaptor subunit [K03585]
